L-lysine biosynthesis via DAP pathway in Alkalilimnicola ehrlichii MLHE-1

Class: Amino-acid biosynthesis. Proteins placed by automatic annotation (unreviewed entries).

Sub-pathway: (S)-tetrahydrodipicolinate from L-aspartate
Step 1 of 4: aspartate kinase (EC 2.7.2.4). Genes: Mlg_1480 (Q0A8K8)
  L-aspartate + ATP = 4-phospho-L-aspartate + ADP [RHEA:23776]
Step 2 of 4: aspartate-semialdehyde dehydrogenase (EC 1.2.1.11). Genes: asd (Mlg_1231, Q0A9A7)
  L-aspartate 4-semialdehyde + phosphate + NADP(+) = 4-phospho-L-aspartate + NADPH + H(+) [RHEA:24284]

Sub-pathway: L-lysine from DL-2,6-diaminopimelate
Step 1 of 1: diaminopimelate decarboxylase (EC 4.1.1.20). Genes: lysA (Mlg_0209, Q0AC73)
  meso-2,6-diaminopimelate + H(+) = L-lysine + CO2 [RHEA:15101]

Sub-pathway: LL-2,6-diaminopimelate from (S)-tetrahydrodipicolinate (succinylase route)
Step 3 of 3: succinyl-diaminopimelate desuccinylase (EC 3.5.1.18). Genes: Mlg_1722 (Q0A7W9)
  N-succinyl-(2S,6S)-2,6-diaminopimelate + H2O = (2S,6S)-2,6-diaminopimelate + succinate [RHEA:22608]
